A KEGG organism pathway
Organism: Oxalobacter aliiformigenes (Prokaryotes > Bacteria > Betaproteobacteria > Oxalobacter)
The steps and any description are KEGG's general ones. This genome's genes are matched to them by orthology.

## Reaction sequence 1 (genes listed for only part of it)
(1) Glycine => L-Serine. 5,10-Methylenetetrahydrofolate + Glycine + H2O <=> Tetrahydrofolate + L-Serine (R00945, EC 2.1.2.1). Catalysed by glycine hydroxymethyltransferase: NB647_01325.
(2) L-Serine => Hydroxypyruvate. L-Serine + Glyoxylate <=> Hydroxypyruvate + Glycine (R00588, EC 2.6.1.45). Catalysed by alanine-glyoxylate transaminase / serine-glyoxylate transaminase / serine-pyruvate transaminase: NB647_00815, NB647_02445.
(3) Hydroxypyruvate => D-Glycerate. Reaction R01388. No gene is listed for this step.
(4) D-Glycerate => 2-Phospho-D-glycerate. D-Glycerate + ATP <=> 2-Phospho-D-glycerate + ADP (R08572, EC 2.7.1.165). Catalysed by glycerate 2-kinase: NB647_01435.
(5) 2-Phospho-D-glycerate <=> Phosphoenolpyruvate. 2-Phospho-D-glycerate <=> Phosphoenolpyruvate + H2O (R00658, EC 4.2.1.11). Catalysed by enolase 1/2/3: eno (NB647_06790).
(6) Phosphoenolpyruvate => Oxaloacetate. Orthophosphate + Oxaloacetate <=> H2O + Phosphoenolpyruvate + CO2 (R00345, EC 4.1.1.31). Catalysed by phosphoenolpyruvate carboxylase: ppc (NB647_09200).
(7) Oxaloacetate => (S)-Malate. Reaction R00342. No gene is listed for this step.
(8) (S)-Malate => L-Malyl-CoA. Reaction R01256. No gene is listed for this step.
(9) L-Malyl-CoA => Glyoxylate. Reaction R00473. No gene is listed for this step.
(10) Glyoxylate => Glycine. Reaction R00588 (NB647_00815, NB647_02445), as in step 2 of reaction sequence 1.

## Reaction sequence 2 (genes listed for only part of it)
(1) 3-Phospho-D-glycerate => 3-Phosphonooxypyruvate. 3-Phospho-D-glycerate + NAD+ <=> 3-Phosphonooxypyruvate + NADH + H+ (R01513, EC 1.1.1.95). Catalysed by D-3-phosphoglycerate dehydrogenase / 2-oxoglutarate reductase: NB647_07880.
(2) 3-Phosphonooxypyruvate => O-Phospho-L-serine. O-Phospho-L-serine + 2-Oxoglutarate <=> 3-Phosphonooxypyruvate + L-Glutamate (R04173, EC 2.6.1.52). Catalysed by phosphoserine aminotransferase: serC (NB647_09635).
(3) O-Phospho-L-serine => L-Serine. Reaction R00582. No gene is listed for this step.

## Reaction sequence 3 (genes listed for only part of it)
(1) Formaldehyde => Glycerone. Reaction R01440. No gene is listed for this step.
(2) Glycerone => Glycerone phosphate. Reaction R01011. No gene is listed for this step.
(3) Glycerone phosphate <=> D-Fructose 1,6-bisphosphate. D-Fructose 1,6-bisphosphate <=> Glycerone phosphate + D-Glyceraldehyde 3-phosphate (R01068, EC 4.1.2.13). Catalysed by fructose-bisphosphate aldolase, class II: fba (NB647_08265).
(4) D-Fructose 1,6-bisphosphate => D-Fructose 6-phosphate. D-Fructose 1,6-bisphosphate + H2O <=> D-Fructose 6-phosphate + Orthophosphate (R00762, EC 3.1.3.11). Catalysed by fructose-1,6-bisphosphatase I: NB647_03900.

## Further reactions
* Acetate <=> Acetyl phosphate. ATP + Acetate <=> ADP + Acetyl phosphate (R00315, EC 2.7.2.1). Catalysed by acetate kinase: NB647_02725.
* Acetate <=> Acetyl-CoA. ATP + Acetate + CoA <=> AMP + Diphosphate + Acetyl-CoA (R00235, EC 6.2.1.1). Catalysed by acetyl-CoA synthetase: acs (NB647_08500).
* D-Fructose 6-phosphate => D-Fructose 1,6-bisphosphate. ATP + D-Fructose 6-phosphate <=> ADP + D-Fructose 1,6-bisphosphate (R00756, EC 2.7.1.11). Catalysed by ATP-dependent phosphofructokinase / diphosphate-dependent phosphofructokinase: NB647_10030.
* L-Serine => 5,10-Methylenetetrahydromethanopterin. L-Serine + 5,6,7,8-Tetrahydromethanopterin <=> 5,10-Methylenetetrahydromethanopterin + Glycine + H2O (R09099, EC 2.1.2.1). Catalysed by glycine hydroxymethyltransferase: NB647_01325.
* 2-Phospho-D-glycerate <=> 3-Phospho-D-glycerate (R01518, EC 5.4.2.11). Catalysed by 2,3-bisphosphoglycerate-dependent phosphoglycerate mutase: gpmA (NB647_01690); 2,3-bisphosphoglycerate-dependent phosphoglycerate mutase: NB647_02840.
* CO2 => Formate. CO2 + Hydrogen <=> Formate (R12754, EC 1.17.98.5). Catalysed by formate dehydrogenase (hydrogenase) / hydrogen-dependent carbon dioxide reductase: fdhF (NB647_09755).
* Pyruvate => Phosphoenolpyruvate. ATP + Pyruvate + H2O <=> AMP + Phosphoenolpyruvate + Orthophosphate (R00199, EC 2.7.9.2). Catalysed by pyruvate, water dikinase: ppsA (NB647_08555).

This pathway is Methane metabolism - Oxalobacter aliiformigenes.
KEGG pathway oal00680
Class: Metabolism > Energy metabolism
